Ubiquinone and other terpenoid-quinone biosynthesis in Escherichia fergusonii ATCC 35469
Subsystem of AGORA2 Escherichia fergusonii ATCC 35469, a genome-scale metabolic model of Escherichia fergusonii ATCC 35469, version 2.01. It holds 27 reactions and 26 genes.

1. oxidoreductase, EC 1.14.13.-
   2-Octaprenyl-3-methyl-6-methoxy-1,4-benzoquinone + Nicotinamide adenine dinucleotide phosphate - reduced + O2 -> Water + Nicotinamide adenine dinucleotide phosphate + 2-Octaprenyl-3-methyl-5-hydroxy-6-methoxy-1,4-benzoquinone  (cytosol)
   Genes: 585054.5.2356_16.peg

2. 3-demethylubiquinone-9 3-o-methyltransferase, EC 2.1.1.64
   S-Adenosyl-L-methionine + 2-Octaprenyl-3-methyl-5-hydroxy-6-methoxy-1,4-benzoquinone <-> S-Adenosyl-L-homocysteine + Ubiquinone-8  (cytosol)
   Genes: 585054.5.421_11.peg or 585054.5.421_11.peg or 585054.5.899_11.peg or 585054.5.899_11.peg

3. S-adenosylmethione:2-demthylmenaquinone methyltransferase (menaquinone 8)
   2-Demethylmenaquinone 8 + S-Adenosyl-L-methionine <-> S-Adenosyl-L-homocysteine + proton + Menaquinone 8  (cytosol)
   Genes: 585054.5.3518.peg

4. 2-heptaprenyl-1,4-naphthoquinone methyltransferase (EC 2.1.1.163), EC 2.1.1.-
   S-Adenosyl-L-methionine + Demethylphylloquinone <-> S-Adenosyl-L-homocysteine + proton + phylloquinone  (cytosol)
   Genes: g.2499.peg.2255

5. S-adenosylmethione:2-demthylmenaquinole methyltransferase (menaquinone 8), EC 2.1.1.163
   2-Demethylmenaquinol 8 + S-Adenosyl-L-methionine -> S-Adenosyl-L-homocysteine + proton + Menaquinol 8  (cytosol)
   Genes: 585054.5.peg.3518

6. Chorismate pyruvate lyase, EC 4.1.3.40
   chorismate -> 4-hydroxybenzoate + Pyruvate  (cytosol)
   Genes: 585054.5.3965_1.peg

7. Hydroxybenzoate octaprenyltransferase, EC 2.5.1.39
   4-hydroxybenzoate + all-trans-Octaprenyl diphosphate -> 3-Octaprenyl-4-hydroxybenzoate + Diphosphate  (cytosol)
   Genes: 585054.5.3966_4.peg

8. Octaprenyl-hydroxybenzoate decarboxylase, EC 4.1.1.-
   3-Octaprenyl-4-hydroxybenzoate + proton -> 2-Octaprenylphenol + Carbon dioxide  (cytosol)
   Genes: 585054.5.3510_6.peg

9. R04987, EC 1.14.13.-
   2-Octaprenylphenol + proton + Nicotinamide adenine dinucleotide phosphate - reduced + O2 -> 2-Octaprenyl-6-hydroxyphenol + Water + Nicotinamide adenine dinucleotide phosphate  (cytosol)
   Genes: 585054.5.2752.peg

10. 2-octaprenyl-6-hydroxyphenol methylase, EC 2.1.1.222, 2.1.1.64
   2-Octaprenyl-6-hydroxyphenol + S-Adenosyl-L-methionine -> 2-Octaprenyl-6-methoxyphenol + S-Adenosyl-L-homocysteine + proton  (cytosol)
   Genes: 585054.5.421_11.peg or 585054.5.421_11.peg or 585054.5.899_11.peg or 585054.5.899_11.peg

11. 2-octaprenyl-6-methoxyphenol hydroxylase, EC 1.14.13.-
   2-Octaprenyl-6-methoxyphenol + O2 -> 2-Octaprenyl-6-methoxy-1,4-benzoquinone + Water  (cytosol)
   Genes: 585054.5.2753.peg

12. 2-octaprenyl-6-methoxyphenol hydroxylase
   2-Octaprenyl-6-methoxyphenol + 0.5 O2 -> 2-Octaprenyl-6-methoxy-1,4-benzoquinol  (cytosol)
   Genes: 585054.5.peg.2753

13. 2-Octaprenyl-6-methoxy-benzoquinol methylase, EC 2.1.1.201
   2-Octaprenyl-6-methoxy-1,4-benzoquinol + S-Adenosyl-L-methionine -> 2-Octaprenyl-3-methyl-6-methoxy- 1,4-benzoquinol + S-Adenosyl-L-homocysteine + proton  (cytosol)
   Genes: 585054.5.peg.3518

14. 2-Octaprenyl-3-methyl-6-methoxy-1,4-benzoquinol hydroxylase
   2-Octaprenyl-3-methyl-6-methoxy- 1,4-benzoquinol + 0.5 O2 -> 2-Octaprenyl-3-methyl-5-hydroxy-6-methoxy-1,4-benzoquinol  (cytosol)
   Genes: 585054.5.peg.2356 or 585054.5.peg.2752

15. 3-Dimethylubiquinonol 3-methyltransferase, EC 2.1.1.64
   2-Octaprenyl-3-methyl-5-hydroxy-6-methoxy-1,4-benzoquinol + S-Adenosyl-L-methionine -> S-Adenosyl-L-homocysteine + proton + Ubiquinol-8  (cytosol)
   Genes: 585054.5.peg.421 or 585054.5.peg.899

16. 2-octaprenyl-6-methoxyphenol hydroxylase (anaerobic), EC 1.14.13.-
   2-Octaprenyl-6-methoxyphenol + 2 ATP + 3 Water + Nicotinamide adenine dinucleotide -> 2-Octaprenyl-6-methoxy-1,4-benzoquinol + 2 ADP + 3 proton + Nicotinamide adenine dinucleotide - reduced + 2 hydrogenphosphate  (cytosol)

17. 2-Octaprenylphenol hydroxylase
   2-Octaprenylphenol + 0.5 O2 -> 2-Octaprenyl-6-hydroxyphenol  (cytosol)
   Genes: 585054.5.peg.3516

18. 2-Octaprenylphenol hydroxylase (anaerobic)
   2-Octaprenylphenol + 2 ATP + 3 Water + Nicotinamide adenine dinucleotide -> 2-Octaprenyl-6-hydroxyphenol + 2 ADP + 3 proton + Nicotinamide adenine dinucleotide - reduced + 2 hydrogenphosphate  (cytosol)

19. isochorismate synthase, EC 5.4.99.6
   chorismate <-> Isochorismate  (cytosol)
   Genes: 585054.5.868.peg

20. 2-succinyl-5-enolpyruvyl-6-hydroxy-3-cyclohexene-1-carboxylic-acid synthase, EC 2.2.1.9
   2-Oxoglutarate + proton + Isochorismate -> 2-Succinyl-5-enolpyruvyl-6-hydroxy-3-cyclohexene-1-carboxylate + Carbon dioxide  (cytosol)
   Genes: 585054.5.869.peg

21. 2-succinyl-6-hydroxy-2,4-cyclohexadiene-1-carboxylate synthase, EC 4.2.99.20
   2-Succinyl-5-enolpyruvyl-6-hydroxy-3-cyclohexene-1-carboxylate -> 2-Succinyl-6-hydroxy-2,4-cyclohexadiene-1-carboxylate + Pyruvate  (cytosol)
   Genes: 585054.5.870.peg

22. O-succinylbenzoate-CoA synthase, EC 4.2.1.-
   2-Succinyl-6-hydroxy-2,4-cyclohexadiene-1-carboxylate -> Water + o-Succinylbenzoate  (cytosol)
   Genes: 585054.5.872.peg

23. o-succinylbenzoate-CoA ligase, EC 6.2.1.26
   ATP + Coenzyme A + o-Succinylbenzoate -> AMP + Diphosphate + O-Succinylbenzoyl-CoA  (cytosol)
   Genes: 585054.5.873.peg

24. 1,4-dihydroxy-2-naphthoyl-CoA synthase
   proton + O-Succinylbenzoyl-CoA -> 1,4-Dihydroxy-2-naphthoyl-CoA + Water  (cytosol)
   Genes: 585054.5.peg.871

25. 1,4-dihydroxy-2-naphthoyl-CoA hydrolase
   1,4-Dihydroxy-2-naphthoyl-CoA + Water -> Coenzyme A + 1,4-Dihydroxy-2-naphthoate + proton  (cytosol)
   Genes: 585054.5.1317.peg

26. 1,4-dihydroxy-2-naphthoate octaprenyltransferase
   1,4-Dihydroxy-2-naphthoate + all-trans-Octaprenyl diphosphate -> 2-Demethylmenaquinone 8 + Carbon dioxide + proton + Diphosphate  (cytosol)
   Genes: 585054.5.3688.peg

27. naphthoate synthase, EC 4.1.3.36
   O-Succinylbenzoyl-CoA -> Coenzyme A + 1,4-Dihydroxy-2-naphthoate  (cytosol)
   Genes: 585054.5.871.peg